Organism: Pseudomassariella vexata. Proteins placed by automatic annotation (unreviewed entries).

Sub-pathway: formate from formaldehyde (glutathione route)
Step 1 of 3: S-(hydroxymethyl)glutathione synthase (EC 4.4.1.22). Genes: BCR38DRAFT_425880 (A0A1Y2E864)
  S-(hydroxymethyl)glutathione = glutathione + formaldehyde [RHEA:22488]

Pathway: formaldehyde degradation (one-carbon metabolism) in Pseudomassariella vexata.
